Gluconeogenesis in Penicillium decumbens

Class: Carbohydrate biosynthesis. Proteins placed by automatic annotation (unreviewed entries).

Member: triose-phosphate isomerase (EC 5.3.1.1). Genes: PENDEC_c007G03219 (A0A1V6PF43)
  D-glyceraldehyde 3-phosphate = dihydroxyacetone phosphate [RHEA:18585]
Member: phosphoenolpyruvate carboxykinase (ATP) (EC 4.1.1.49). Genes: PENDEC_c012G03880 (A0A1V6PBD0)
  oxaloacetate + ATP = phosphoenolpyruvate + ADP + CO2 [RHEA:18617]
Member: pyruvate carboxylase (EC 6.4.1.1). Genes: PENDEC_c014G06567 (A0A1V6P9E9)
  hydrogencarbonate + pyruvate + ATP = oxaloacetate + ADP + phosphate + H(+) [RHEA:20844]
